Pyruvate metabolism - Pantoea eucalypti
KEGG pathway pey00620
Organism: Pantoea eucalypti (Prokaryotes > Bacteria > Enterobacteria > Pantoea)
Genes are placed on KEGG's reference pathway by orthology. The organism may not use every step.
Class: Metabolism > Carbohydrate metabolism

Pyruvate oxidation, pyruvate => acetyl-CoA (module M00307, complete in this genome)
1) Pyruvate + Thiamin diphosphate => 2-(alpha-Hydroxyethyl)thiamine diphosphate. Pyruvate + Thiamin diphosphate <=> 2-(alpha-Hydroxyethyl)thiamine diphosphate + CO2 (R00014, EC 1.2.4.1). Catalysed by pyruvate dehydrogenase E1 component: aceE (EE896_15855).
2) 2-(alpha-Hydroxyethyl)thiamine diphosphate + Enzyme N6-(lipoyl)lysine <=> [Dihydrolipoyllysine-residue acetyltransferase] S-acetyldihydrolipoyllysine + Thiamin diphosphate (R03270, EC 1.2.4.1). Catalysed by pyruvate dehydrogenase E1 component: aceE.
3) [Dihydrolipoyllysine-residue acetyltransferase] S-acetyldihydrolipoyllysine <=> Acetyl-CoA + Enzyme N6-(dihydrolipoyl)lysine. Acetyl-CoA + Enzyme N6-(dihydrolipoyl)lysine <=> CoA + [Dihydrolipoyllysine-residue acetyltransferase] S-acetyldihydrolipoyllysine (R02569, EC 2.3.1.12). Catalysed by pyruvate dehydrogenase E2 component (dihydrolipoyllysine-residue acetyltransferase): aceF (EE896_15850).
  Alternative to steps 1-3: Pyruvate => Acetyl-CoA. Pyruvate + CoA + NAD+ <=> Acetyl-CoA + CO2 + NADH + H+ (R00209, EC 1.2.1.104). Catalysed by pyruvate dehydrogenase E1 component: aceE; dihydrolipoyl dehydrogenase: lpdA (EE896_15845); pyruvate dehydrogenase E2 component (dihydrolipoyllysine-residue acetyltransferase): aceF.
4) Enzyme N6-(dihydrolipoyl)lysine <=> Enzyme N6-(lipoyl)lysine. Enzyme N6-(dihydrolipoyl)lysine + NAD+ <=> Enzyme N6-(lipoyl)lysine + NADH + H+ (R07618, EC 1.8.1.4). Catalysed by dihydrolipoyl dehydrogenase: lpdA.

Phosphate acetyltransferase-acetate kinase pathway, acetyl-CoA => acetate (module M00579, complete in this genome)
1) Acetyl-CoA <=> Acetyl phosphate. Acetyl-CoA + Orthophosphate <=> CoA + Acetyl phosphate (R00230, EC 2.3.1.8). Catalysed by phosphate acetyltransferase: EE896_06135.
2) Acetyl phosphate <=> Acetate. ATP + Acetate <=> ADP + Acetyl phosphate (R00315, EC 2.7.2.1). Catalysed by acetate kinase: EE896_06140.

CAM (Crassulacean acid metabolism), dark (module M00168, complete in this genome)
1) Phosphoenolpyruvate + CO2 => Oxaloacetate. Orthophosphate + Oxaloacetate <=> H2O + Phosphoenolpyruvate + CO2 (R00345, EC 4.1.1.31). Catalysed by phosphoenolpyruvate carboxylase: EE896_00895.
2) Oxaloacetate <=> (S)-Malate. (S)-Malate + NAD+ <=> Oxaloacetate + NADH + H+ (R00342, EC 1.1.1.37). Catalysed by malate dehydrogenase: mdh (EE896_02520).

Further reactions
  Pyruvate <=> Phosphoenolpyruvate. ATP + Pyruvate + H2O <=> AMP + Phosphoenolpyruvate + Orthophosphate (R00199, EC 2.7.9.2). Catalysed by pyruvate, water dikinase: ppsA (EE896_10610).
  Phosphoenolpyruvate => Pyruvate. ATP + Pyruvate <=> ADP + Phosphoenolpyruvate (R00200, EC 2.7.1.40). Catalysed by pyruvate kinase: pyk (EE896_08190), pykF (EE896_10545).
  Acetyl phosphate => Acetate. Acetyl phosphate + H2O <=> Acetate + Orthophosphate (R00317, EC 3.6.1.7). Catalysed by acylphosphatase: EE896_12645.
  Acetyl-CoA + Formate <=> Pyruvate. Acetyl-CoA + Formate <=> CoA + Pyruvate (R00212, EC 2.3.1.54). Catalysed by formate C-acetyltransferase: pflB (EE896_12935).
  Acetate <=> Acetyl adenylate. ATP + Acetate <=> Diphosphate + Acetyl adenylate (R00316, EC 6.2.1.1). Catalysed by acetyl-CoA synthetase: acs (EE896_17595).
  Acetyl adenylate <=> Acetyl-CoA. Acetyl adenylate + CoA <=> AMP + Acetyl-CoA (R00236, EC 6.2.1.1). Catalysed by acetyl-CoA synthetase: acs.
  Acetyl-CoA => (S)-Malate. (S)-Malate + CoA <=> Acetyl-CoA + H2O + Glyoxylate (R00472, EC 2.3.3.9). Catalysed by malate synthase: aceB (EE896_17890).
  (S)-Malate <=> Pyruvate. (S)-Malate + NAD+ <=> Pyruvate + CO2 + NADH + H+ (R00214, EC 1.1.1.38). Catalysed by malate dehydrogenase (oxaloacetate-decarboxylating): maeA (EE896_06570).
  Pyruvate => Acetate. Pyruvate + Ubiquinone + H2O <=> Acetate + Ubiquinol + CO2 (R03145, EC 1.2.5.1). Catalysed by pyruvate dehydrogenase (quinone): EE896_07360, poxB (EE896_13025).
  Acetyl-CoA => Malonyl-CoA. ATP + Acetyl-CoA + HCO3- <=> ADP + Orthophosphate + Malonyl-CoA (R00742, EC 6.4.1.2). Catalysed by acetyl-CoA carboxylase, biotin carboxylase subunit: accC (EE896_02405); acetyl-CoA carboxylase carboxyl transferase subunit alpha: accA (EE896_15500); acetyl-CoA carboxylase carboxyl transferase subunit beta: accD (EE896_06070); acetyl-CoA carboxylase biotin carboxyl carrier protein: accB (EE896_02410).
  Acetyl-CoA => alpha-Isopropylmalate. alpha-Isopropylmalate + CoA <=> Acetyl-CoA + 3-Methyl-2-oxobutanoic acid + H2O (R01213, EC 2.3.3.13). Catalysed by 2-isopropylmalate synthase: leuA (EE896_09940), leuA (EE896_16045).
  Pyruvate <=> (R)-Lactate. (R)-Lactate + Quinone <=> Pyruvate + Hydroquinone (R11591, EC 1.1.5.12). Catalysed by D-lactate dehydrogenase (quinone): EE896_13435.
  (R)-Lactate <=> Pyruvate. (R)-Lactate + NAD+ <=> Pyruvate + NADH + H+ (R00704, EC 1.1.1.28). Catalysed by D-lactate dehydrogenase (quinone): EE896_13435; D-lactate dehydrogenase: EE896_09190.
  Oxaloacetate <=> Phosphoenolpyruvate. ATP + Oxaloacetate <=> ADP + Phosphoenolpyruvate + CO2 (R00341, EC 4.1.1.49). Catalysed by phosphoenolpyruvate carboxykinase (ATP): pckA (EE896_01835).
  Phosphoenolpyruvate => Pyruvate. Nucleoside triphosphate + Pyruvate <=> NDP + Phosphoenolpyruvate (R02320, EC 2.7.1.40). Catalysed by pyruvate kinase: pyk, pykF.
  (S)-Malate <=> Fumarate. (S)-Malate <=> Fumarate + H2O (R01082, EC 4.2.1.2). Catalysed by fumarate hydratase, class I: EE896_20675; fumarate hydratase, class II: fumC (EE896_10040).
  (S)-Malate <=> Oxaloacetate. (S)-Malate + FAD <=> Oxaloacetate + FADH2 (R01257, EC 1.1.5.4). Catalysed by malate dehydrogenase (quinone): mqo (EE896_20705), mqo (EE896_01100).
  (S)-Lactate => Pyruvate. (S)-Lactate + 2 Ferricytochrome c <=> Pyruvate + 2 Ferrocytochrome c + 2 H+ (R00196, EC 1.1.2.3). Catalysed by L-lactate dehydrogenase (cytochrome): lldD (EE896_15075).
  Ethanol <=> Acetaldehyde. Ethanol + NADP+ <=> Acetaldehyde + NADPH + H+ (R00746, EC 1.1.1.2). Catalysed by alcohol/geraniol dehydrogenase (NADP+): EE896_21720; alcohol dehydrogenase (NADP+): EE896_18940, EE896_17700.
  Acetaldehyde <=> Acetyl-CoA. Acetaldehyde + CoA + NAD+ <=> Acetyl-CoA + NADH + H+ (R00228, EC 1.2.1.10). Catalysed by acetaldehyde dehydrogenase / alcohol dehydrogenase: adhE (EE896_08755).
  Acetaldehyde <=> Acetate. Acetaldehyde + NAD+ + H2O <=> Acetate + NADH + H+ (R00710, EC 1.2.1.3). Catalysed by aldehyde dehydrogenase (NAD+): EE896_07280.
  Acetaldehyde <=> Acetate. Acetaldehyde + NADP+ + H2O <=> Acetate + NADPH + H+ (R00711, EC 1.2.1.-). Catalysed by aldehyde dehydrogenase: EE896_11550.
  Ethanol <=> Acetaldehyde. Ethanol + NAD+ <=> Acetaldehyde + NADH + H+ (R00754, EC 1.1.1.1). Catalysed by S-(hydroxymethyl)glutathione dehydrogenase / alcohol dehydrogenase: EE896_06520; acetaldehyde dehydrogenase / alcohol dehydrogenase: adhE; alcohol dehydrogenase, propanol-preferring: adhP (EE896_08315).
  (R)-S-Lactoylglutathione => (R)-Lactate. (R)-S-Lactoylglutathione + H2O <=> Glutathione + (R)-Lactate (R01736, EC 3.1.2.6). Catalysed by hydroxyacylglutathione hydrolase: gloB (EE896_15390), EE896_12825.
  (R)-Lactaldehyde <=> Methylglyoxal. (R)-Lactaldehyde + NAD+ <=> Methylglyoxal + NADH + H+ (R02527, EC 1.1.1.79). Catalysed by glyoxylate/hydroxypyruvate reductase: EE896_07325, ghrA (EE896_11605).
  Methylglyoxal => Pyruvate. Methylglyoxal + NAD+ + H2O <=> Pyruvate + NADH + H+ (R00203, EC 1.2.1.22). Catalysed by lactaldehyde dehydrogenase / glycolaldehyde dehydrogenase: aldA (EE896_09360).
  (S)-Lactaldehyde => (S)-Lactate. (S)-Lactaldehyde + NAD+ + H2O <=> (S)-Lactate + NADH + H+ (R01446, EC 1.2.1.22). Catalysed by lactaldehyde dehydrogenase / glycolaldehyde dehydrogenase: aldA.
  (R)-S-Lactoylglutathione <=> Methylglyoxal. (R)-S-Lactoylglutathione <=> Glutathione + Methylglyoxal (R02530, EC 4.4.1.5). Catalysed by lactoylglutathione lyase: gloA (EE896_10475).
  Ethanol => Acetaldehyde. Ethanol + Ubiquinone <=> Acetaldehyde + Ubiquinol (R09479, EC 1.1.5.5). Catalysed by alcohol dehydrogenase (quinone), cytochrome c subunit: EE896_17535.

Other genes on the map
  ghrB (EE896_00110): glyoxylate/hydroxypyruvate reductase GhrB [K00090; EC 1.1.1.79, 1.1.1.81, 1.1.1.215]

Compounds on the reference map, across all species
Pyruvate; Acetyl-CoA; Acetate; Oxaloacetate; Succinate; Formate; Thiamin diphosphate; Phosphoenolpyruvate; Malonyl-CoA; Acetaldehyde; Fumarate; (S)-Malate; (S)-Lactate; Acetyl phosphate; (R)-Lactate; Acetoacetyl-CoA; (S)-Lactaldehyde; Ethanol; Methylglyoxal; (R)-Lactaldehyde; (R)-2-Hydroxybutane-1,2,4-tricarboxylate; (R)-2-Ethylmalate; alpha-Isopropylmalate; Acetylenedicarboxylate; (R)-S-Lactoylglutathione; 2-Hydroxyethylenedicarboxylate; 2-(alpha-Hydroxyethyl)thiamine diphosphate; Acetyl adenylate; 2-Propylmalate; Enzyme N6-(lipoyl)lysine; Enzyme N6-(dihydrolipoyl)lysine; [Dihydrolipoyllysine-residue acetyltransferase] S-acetyldihydrolipoyllysine

Modules complete in this genome
  Phosphate acetyltransferase-acetate kinase pathway, acetyl-CoA => acetate (M00579)
  CAM (Crassulacean acid metabolism), dark (M00168)
  Pyruvate oxidation, pyruvate => acetyl-CoA (M00307)

Related pathways
  Glycolysis / Gluconeogenesis; Citrate cycle (TCA cycle); Fatty acid biosynthesis; Alanine, aspartate and glutamate metabolism; Glycine, serine and threonine metabolism; Valine, leucine and isoleucine biosynthesis; Lysine biosynthesis; Glyoxylate and dicarboxylate metabolism; Propanoate metabolism; Butanoate metabolism; Nicotinate and nicotinamide metabolism
